Pathway: Sulfur metabolism - Nostocales cyanobacterium HT-58-2
KEGG pathway ncn00920
Organism: Nostocales cyanobacterium HT-58-2 (Prokaryotes > Bacteria > Cyanobacteriota > unclassified Nostocales)
Projected from a reference pathway through KEGG orthologs, so not all of it need apply to this organism.
Class: Metabolism > Energy metabolism

Sulfur is an essential element for life and the metabolism of organic sulfur compounds plays an important role in the global sulfur cycle. Sulfur occurs in various oxidation states ranging from +6 in sulfate to -2 in sulfide (H2S). Sulfate reduction can occur in both an energy consuming assimilatory pathway and an energy producing dissimilatory pathway. The assimilatory pathway, which is found in a wide range of organisms, produces reduced sulfur compounds for the biosynthesis of S-containing amino acids and does not lead to direct excretion of sulfide. In the dissimilatory pathway, which is restricted to obligatory anaerobic bacterial and archaeal lineages, sulfate (or sulfur) is the terminal electron acceptor of the respiratory chain producing large quantities of inorganic sulfide. Both pathways start from the activation of sulfate by reaction with ATP to form adenylyl sulfate (APS). In the assimilatory pathway APS is converted to 3'-phosphoadenylyl sulfate (PAPS) and then reduced to sulfite, and sulfite is further reduced to sulfide by the assimilatory sulfite reductase. In the dissimilatory pathway APS is directly reduced to sulfite, and sulfite is further reduced to sulfide by the dissimilatory sulfite reductase. The capacity for oxidation of sulfur is quite widespread among bacteria and archaea, comprising phototrophs and chemolithoautotrophs. The SOX (sulfur-oxidation) system is a well-known sulfur oxidation pathway and is found in both photosynthetic and non-photosynthetic sulfur-oxidizing bacteria. Green sulfur bacteria and purple sulfur bacteria carry out anoxygenic photosynthesis with reduced sulfur compounds such as sulfide and elemental sulfur, as well as thiosulfate (in some species with the SOX system), as the electron donor for photoautotrophic growth. In some chemolithoautotrophic sulfur oxidizers (such as Thiobacillus denitrificans), it has been suggested that dissimilatory sulfur reduction enzymes operate in the reverse direction, forming a sulfur oxidation pathway from sulfite to APS and then to sulfate.

## Assimilatory sulfate reduction, sulfate => H2S (module M00176, partly present)
Step 1: Sulfate <=> Adenylyl sulfate. ATP + Sulfate <=> Diphosphate + Adenylyl sulfate (R00529, EC 2.7.7.4). Catalysed by sulfate adenylyltransferase: BZZ01_07565.
Step 2: Adenylyl sulfate => 3'-Phosphoadenylyl sulfate. Reaction R00509. No gene is listed for this step.
Step 3: 3'-Phosphoadenylyl sulfate => Sulfite. Thioredoxin + 3'-Phosphoadenylyl sulfate <=> Thioredoxin disulfide + Sulfite + Adenosine 3',5'-bisphosphate (R02021, EC 1.8.4.8). Catalysed by phosphoadenosine phosphosulfate reductase: BZZ01_08995.
Step 4: Sulfite <=> Hydrogen sulfide. Hydrogen sulfide + 6 Oxidized ferredoxin + 3 H2O <=> Sulfite + 6 Reduced ferredoxin + 6 H+ (R00859, EC 1.8.7.1). Catalysed by sulfite reductase (ferredoxin): BZZ01_27260.

## Further reactions
  L-Serine => O-Acetyl-L-serine. L-Serine + Acetyl-CoA <=> O-Acetyl-L-serine + CoA (R00586, EC 2.3.1.30). Catalysed by serine O-acetyltransferase: BZZ01_03760, BZZ01_20285, BZZ01_29220.
  Sulfate <=> Adenylyl sulfate. ADP + Sulfate <=> Orthophosphate + Adenylyl sulfate (R00530, EC 2.7.7.5). Catalysed by sulfate adenylyltransferase (ADP) / ATP adenylyltransferase: BZZ01_08005.
  3'-Phosphoadenylyl sulfate => Adenylyl sulfate. 3'-Phosphoadenylyl sulfate + H2O <=> Adenylyl sulfate + Orthophosphate (R00508, EC 3.1.3.7). Catalysed by 3'(2'), 5'-bisphosphate nucleotidase: BZZ01_08395.
  Methanethiol => Hydrogen sulfide. Methanethiol + Oxygen + H2O <=> Hydrogen sulfide + Formaldehyde + Hydrogen peroxide (R01851, EC 1.8.3.4). Catalysed by methanethiol oxidase: BZZ01_00145.
  Thiosulfate => Sulfite. Thiosulfate + Cyanide ion <=> Sulfite + Thiocyanate (R01931, EC 2.8.1.1). Catalysed by thiosulfate/3-mercaptopyruvate sulfurtransferase: BZZ01_05685, BZZ01_20855.
  Alkanesulfonate => Sulfite. Alkanesulfonate + Reduced FMN + Oxygen <=> Aldehyde + FMN + Sulfite + H2O (R07210, EC 1.14.14.5). Catalysed by FMN reductase: BZZ01_01175; alkanesulfonate monooxygenase: BZZ01_01180, BZZ01_32070, BZZ01_32185.
  Methanesulfonic acid => Sulfite. Methanesulfonic acid + Reduced FMN + Oxygen <=> FMN + Sulfite + H2O + Formaldehyde (R10206, EC 1.14.14.34, 1.14.14.5). Catalysed by FMN reductase: BZZ01_01175; alkanesulfonate monooxygenase: BZZ01_01180, BZZ01_32070, BZZ01_32185.

## Other genes on the map
  BZZ01_28630: sulfate transporter substrate-binding protein [K02048]
  BZZ01_03650: sulfate-binding protein [K23163]
  BZZ01_03665: sulfate-binding protein [K23163]
  BZZ01_08600: sulfate-binding protein [K23163]
  BZZ01_25175: sulfate-binding protein [K23163]
  BZZ01_03670: sulfate ABC transporter permease subunit CysT [K02046]
  BZZ01_28635: sulfate ABC transporter permease subunit CysT [K02046]
  BZZ01_03675: sulfate ABC transporter permease subunit CysW [K02047]
  BZZ01_28640: sulfate ABC transporter permease subunit CysW [K02047]
  BZZ01_03695: sulfate ABC transporter ATP-binding protein [K02045; EC 7.3.2.3]
  BZZ01_13215: sulfate ABC transporter ATP-binding protein [K02045; EC 7.3.2.3]
  BZZ01_23055: aliphatic sulfonate ABC transporter substrate-binding protein [K15553]
  BZZ01_32135: aliphatic sulfonate ABC transporter substrate-binding protein [K15553]
  BZZ01_32160: aliphatic sulfonate ABC transporter substrate-binding protein [K15553]
  BZZ01_32170: hypothetical protein [K15553]
  BZZ01_32180: sulfonate ABC transporter substrate-binding protein [K15553]
  ssuC (BZZ01_32190): alkanesulfonate transporter permease subunit [K15554]
  ssuB (BZZ01_32150): aliphatic sulfonate ABC transporter ATP-binding protein [K15555; EC 7.6.2.14]
  BZZ01_02505: cysteine synthase
  BZZ01_07085: cysteine synthase
  BZZ01_20450: cysteine synthase
  BZZ01_30955: cysteine synthase

## Modules complete in this genome
  Cysteine biosynthesis, serine => cysteine (M00021)
